Organism: Homo sapiens
Evidence: text mining, prediction, high-throughput screens or automatic expansion of pathway diagrams; not curated as such by hand

Text-mined or predicted regulation:
- Transcription factors without a cited paper, each regulates transcription of [this gene product]: BMAL1, CEBPB, CEBPG, GTF2B, IKZF1, JUN, MAFF, MAFK, MEIS2, PBX2, PKNOX1, PPARG, XBP1, ZEB2, ZNF584, ZNF750, ZNF83 [ReMap, DoRothEA confidence D]; CEBPA, CTCF, E2F1, EGR1, FOXA1, GATA3, HNF4A, STAT1, TFAP2C [PAZAR, DoRothEA confidence D]; FOS, GATA2, MITF [PAZAR, ReMap, DoRothEA confidence B]

Target: SPIRE1
Identifier: Q08AE8
Protein name: Protein spire homolog 1